Glyoxylate Metabolism in Enterococcus thailandicus F0711D 46
Subsystem of EMBL GEMs Enterococcus thailandicus F0711D 46, a genome-scale metabolic model of Enterococcus thailandicus F0711D 46. It holds 3 reactions and 4 genes.
The model file names no subsystems; reactions are grouped by the subsystem or pathway that their identifiers have in BiGG, VMH, KEGG or MetaCyc, so a group may be only a fragment of its pathway.

1. Glycerate kinase (GLYCK), EC 2.7.1.31
   ATP + (R)-Glycerate => 3-Phospho-D-glycerate + ADP + H+  (cytosol)
   Genes: WP_067481854.1 or WP_067485215.1

2. Glycolate dehydrogenase (NAD) (GLYCLTDx), EC 1.1.1.79
   Glyoxylate + H+ + NADH => Glycolate + NAD+  (cytosol)
   Genes: WP_067480743.1 or WP_067482726.1

3. Glycolate dehydrogenase (NADP) (GLYCLTDy), EC 1.1.1.79
   Glyoxylate + H+ + NADPH => Glycolate + NADP+  (cytosol)
   Genes: WP_067480743.1 or WP_067482726.1